Organism: Vallicoccus soli. Proteins placed by automatic annotation (unreviewed entries).

Sub-pathway: 4-amino-2-methyl-5-diphosphomethylpyrimidine from 5-amino-1-(5-phospho-D-ribosyl)imidazole
Step 2 of 3: hydroxymethylpyrimidine kinase (EC 2.7.1.49); phosphooxymethylpyrimidine kinase (EC 2.7.4.7). Genes: thiD (D5H78_02175, A0A3A3Z8X7), thiD (D5H78_02150, A0A3A3ZB84)
  4-amino-5-hydroxymethyl-2-methylpyrimidine + ATP = 4-amino-2-methyl-5-(phosphooxymethyl)pyrimidine + ADP + H(+) [RHEA:23096]
  4-amino-2-methyl-5-(phosphooxymethyl)pyrimidine + ATP = 4-amino-2-methyl-5-(diphosphooxymethyl)pyrimidine + ADP [RHEA:19893]

Sub-pathway: thiamine phosphate from 4-amino-2-methyl-5-diphosphomethylpyrimidine and 4-methyl-5-(2-phosphoethyl)-thiazole
Step 1 of 1: thiamine phosphate synthase (EC 2.5.1.3). Genes: thiE (D5H78_02155, A0A3A3Z0M9)
  2-(2-carboxy-4-methylthiazol-5-yl)ethyl phosphate + 4-amino-2-methyl-5-(diphosphooxymethyl)pyrimidine + 2 H(+) = thiamine phosphate + CO2 + diphosphate [RHEA:47848]
  2-[(2R,5Z)-2-carboxy-4-methylthiazol-5(2H)-ylidene]ethyl phosphate + 4-amino-2-methyl-5-(diphosphooxymethyl)pyrimidine + 2 H(+) = thiamine phosphate + CO2 + diphosphate [RHEA:47844]
  4-methyl-5-(2-phosphooxyethyl)-thiazole + 4-amino-2-methyl-5-(diphosphooxymethyl)pyrimidine + H(+) = thiamine phosphate + diphosphate [RHEA:22328]

Sub-pathway: thiamine diphosphate from thiamine phosphate
Step 1 of 1: thiamine-phosphate kinase (EC 2.7.4.16). Genes: thiL (D5H78_04940, A0A3A3Z1U3)
  thiamine phosphate + ATP = thiamine diphosphate + ADP [RHEA:15913]

Not placed at a step:
Member: glycine oxidase (EC 1.4.3.19). Genes: thiO (D5H78_02160, A0A3A3ZMG6)
  glycine + O2 + H2O = glyoxylate + H2O2 + NH4(+) [RHEA:11532]
Member: thiazole synthase (EC 2.8.1.10). Genes: thiG (D5H78_02170, A0A3A3Z4C2)
  [ThiS sulfur-carrier protein]-C-terminal-Gly-aminoethanethioate + 2-iminoacetate + 1-deoxy-D-xylulose 5-phosphate = [ThiS sulfur-carrier protein]-C-terminal Gly-Gly + 2-[(2R,5Z)-2-carboxy-4-methylthiazol-5(2H)-ylidene]ethyl phosphate + 2 H2O + H(+) [RHEA:26297]

Pathway: thiamine diphosphate biosynthesis (cofactor biosynthesis) in Vallicoccus soli.
